Organism: Thiospirochaeta perfilievii P, genome GCF_008329945.1 (Spirochaetota); 3 of 8 orthologous groups of one pathway present.

- UbiE, Ubiquinone/menaquinone biosynthesis C-methylase UbiE/MenG (COG2226): EW093_RS01075 (WP_149566613.1, 236 aa), EW093_RS01435 (WP_149566677.1, 236 aa), EW093_RS04695 (WP_149567285.1, 247 aa), EW093_RS15780 (WP_149569315.1, 244 aa), EW093_RS16760 (WP_149569494.1, 274 aa)
- BioB, Biotin synthase (COG0502; EC 2.8.1.6): EW093_RS10240 (WP_149568313.1, 338 aa)
  (4R,5S)-dethiobiotin + (sulfur carrier)-SH + 2 reduced [2Fe-2S]-[ferredoxin] + 2 S-adenosyl-L-methionine = (sulfur carrier)-H + biotin + 2 5'-deoxyadenosine + 2 L-methionine + 2 oxidized [2Fe-2S]-[ferredoxin]
- BirA2, Biotin-protein ligase (COG0340; EC 6.3.4.15): EW093_RS05915 (WP_149567501.1, 244 aa), EW093_RS12730 (WP_149568782.1, 292 aa)
  biotin + L-lysyl-[protein] + ATP = N(6)-biotinyl-L-lysyl-[protein] + AMP + diphosphate + H(+)
Not found in this genome: CypX (COG2124), BioW (COG1424), BioF (COG0156), BioA (COG0161), BioD (COG0132)

Pathway or system: Biotin biosynthesis.
